HSFA7/ HSFA6B-regulatory network-induced by drought and ABA.

Organism: Cajanus cajan
Source: Plant Reactome R-CCA-9623703

Inferred computationally, by protein orthology, from the curated rice pathway; names of forms and residue numbers follow that pathway's proteins.

Part of: Response to Drought
Child pathways:
- Abscisic acid (ABA) mediated signaling

Participating genes (sub-pathways included) (12): C.cajan_03757, C.cajan_11581, C.cajan_12586, C.cajan_16285, C.cajan_29060, C.cajan_30206, C.cajan_31360, C.cajan_31370, C.cajan_38533, C.cajan_39711, C.cajan_40720, C.cajan_46510